# KEGG_MANNOSE-1-PHOSPHATE_GUANYLYLTRANSFERASE

Organism: Populus trichocarpa
Source: PlantGSEA

mannose-1-phosphate guanylyltransferase

Genes (2):
Potri.006G090300, Potri.010G198800
